Organism: Paraburkholderia atlantica. Proteins placed by automatic annotation (unreviewed entries).

Member: phosphoenolpyruvate carboxykinase (GTP) (EC 4.1.1.32). Genes: pckG (HDG40_005773, A0A7W8QC97)
  oxaloacetate + GTP = phosphoenolpyruvate + GDP + CO2 [RHEA:10388]
Member: fructose-bisphosphatase (EC 3.1.3.11). Genes: fbp (HDG40_006541, D5WB38), fbp (HDG40_004022, A0A7W8TR12)
  beta-D-fructose 1,6-bisphosphate + H2O = beta-D-fructose 6-phosphate + phosphate [RHEA:11064]
Member: pyruvate, water dikinase (EC 2.7.9.2). Genes: HDG40_003492 (D5W8S6), HDG40_007163 (A0A6I1Q609)
  pyruvate + ATP + H2O = phosphoenolpyruvate + AMP + phosphate + 2 H(+) [RHEA:11364]
Member: glucose-6-phosphate isomerase (EC 5.3.1.9). Genes: pgi (HDG40_002792, A0A7W8V6A1)
  alpha-D-glucose 6-phosphate = beta-D-fructose 6-phosphate [RHEA:11816]
Member: triose-phosphate isomerase (EC 5.3.1.1). Genes: tpiA (HDG40_004315, A0A7W8QAN2)
  D-glyceraldehyde 3-phosphate = dihydroxyacetone phosphate [RHEA:18585]

Pathway: gluconeogenesis (carbohydrate biosynthesis) in Paraburkholderia atlantica.
